Purine nucleoside salvage in Nitrosococcus halophilus Nc 4

Class: Purine metabolism. Proteins placed by automatic annotation (unreviewed entries).

Member: S-methyl-5'-thioinosine phosphorylase (EC 2.4.2.44). Genes: Nhal_2866 (D5BY20)
  S-methyl-5'-thioinosine + phosphate = 5-(methylsulfanyl)-alpha-D-ribose 1-phosphate + hypoxanthine [RHEA:30643]
